Folate biosynthesis - Mycoplasma nasistruthionis
KEGG pathway mnh00790
Organism: Mycoplasma nasistruthionis (Prokaryotes > Bacteria > Mycoplasmatota > Mycoplasma)
The steps and any description are KEGG's general ones. This genome's genes are matched to them by orthology.
Class: Metabolism > Metabolism of cofactors and vitamins

Reactions:
  GTP => Formamidopyrimidine nucleoside triphosphate. GTP + H2O <=> Formamidopyrimidine nucleoside triphosphate (R00428, EC 3.5.4.16). Catalysed by GTP cyclohydrolase I: FG904_00950.
  Formamidopyrimidine nucleoside triphosphate => 2,5-Diaminopyrimidine nucleoside triphosphate. Formamidopyrimidine nucleoside triphosphate + H2O <=> 2,5-Diaminopyrimidine nucleoside triphosphate + Formate (R05046, EC 3.5.4.16). Catalysed by GTP cyclohydrolase I: FG904_00950.
  2,5-Diaminopyrimidine nucleoside triphosphate <=> 2,5-Diamino-6-(5'-triphosphoryl-3',4'-trihydroxy-2'-oxopentyl)-amino-4-oxopyrimidine (R05048, EC 3.5.4.16). Catalysed by GTP cyclohydrolase I: FG904_00950.
  2,5-Diamino-6-(5'-triphosphoryl-3',4'-trihydroxy-2'-oxopentyl)-amino-4-oxopyrimidine => 7,8-Dihydroneopterin 3'-triphosphate. 7,8-Dihydroneopterin 3'-triphosphate + H2O <=> 2,5-Diamino-6-(5'-triphosphoryl-3',4'-trihydroxy-2'-oxopentyl)-amino-4-oxopyrimidine (R04639, EC 3.5.4.16). Catalysed by GTP cyclohydrolase I: FG904_00950.
  Dihydrofolate <=> Tetrahydrofolate. Tetrahydrofolate + NAD+ <=> Dihydrofolate + NADH + H+ (R00936, EC 1.5.1.3). Catalysed by dihydrofolate reductase: FG904_02530.
  Dihydrofolate <=> Tetrahydrofolate. Tetrahydrofolate + NADP+ <=> Dihydrofolate + NADPH + H+ (R00939, EC 1.5.1.3). Catalysed by dihydrofolate reductase: FG904_02530.
  Dihydrofolate <=> Folate. Dihydrofolate + NAD+ <=> Folate + NADH + H+ (R02235, EC 1.5.1.3). Catalysed by dihydrofolate reductase: FG904_02530.
  Folate => Tetrahydrofolate. Tetrahydrofolate + 2 NAD+ <=> Folate + 2 NADH + 2 H+ (R00937, EC 1.5.1.3). Catalysed by dihydrofolate reductase: FG904_02530.
  Folate => Tetrahydrofolate. Tetrahydrofolate + 2 NADP+ <=> Folate + 2 NADPH + 2 H+ (R00940, EC 1.5.1.3). Catalysed by dihydrofolate reductase: FG904_02530.
  Dihydrofolate <=> Folate. Dihydrofolate + NADP+ <=> Folate + NADPH + H+ (R02236, EC 1.5.1.3). Catalysed by dihydrofolate reductase: FG904_02530.
  7,8-Dihydrobiopterin => Tetrahydrobiopterin. Tetrahydrobiopterin + NADP+ <=> 7,8-Dihydrobiopterin + NADPH + H+ (R11765, EC 1.5.1.3). Catalysed by dihydrofolate reductase: FG904_02530.
